RNA processing > pre-mRNA splicing > U2-type-intron-specific major spliceosome > U4/U6 small nuclear ribonucleoprotein particle (snRNP) > protein factor (NHP2L1/SNU13)
Acer truncatum, MapMan bin assignment (PLAZA 5.0)

Identifier: 16.2.1.3.4
Parent bin: RNA processing > pre-mRNA splicing > U2-type-intron-specific major spliceosome > U4/U6 small nuclear ribonucleoprotein particle (snRNP)

Genes assigned to this bin (4):
- Atru.chr13.2221
- Atru.chr7.1225
- Atru.chr3.1855
- Atru.chr9.676
